A KEGG organism pathway
Organism: Lodderomyces elongisporus (Eukaryotes > Fungi > Ascomycetes > Pichiomycetes)
Derived from the reference map by orthology, which does not show that the pathway is active here.

Interactions and regulation (reference wiring, genes placed by orthology):
Sirolimus (JAN/USAN/INN) is linked to TOR1 (relation type not given).
TOR1 activates the complex of SMD3 + SIN3 + UME6/PVL30_003900 [UME6].
WSC2/PVL30_003485 [WSC] indirectly activates PKC1.
PKC1 activates BCK1 by phosphorylation.
BCK1 activates MKK1 by phosphorylation.
MKK1 activates MKC1 by phosphorylation.
SLN1_1/SLN1_2 indirectly inhibits MgSsk1.
MgSsk1 indirectly activates wis1.
wis1 activates HOG1 by phosphorylation.
HOG1 indirectly activates CKA2 group (CKA2, CKA1, CKB1, CKB2).
FIS1 activates DNM1.
The complex of MDM34 + MDM10 + MDM12_2 + MMM1 activates DNM1.

Genes:
TOR1 (PVL30_003308): phosphatidylinositol kinase-protein kinase tor1 [K07203; EC 2.7.11.1]
SMD3 (PVL30_004641): small nuclear ribonucleoprotein Sm D3 [K11088]
SIN3 (PVL30_001343): Transcriptional regulatory protein sin3 [K11644]
UME6 (PVL30_000489): DNA-binding transcriptional regulator ume6 [K09243]
PVL30_003900: uncharacterized protein [K09243]
YME1 (PVL30_004424): i-AAA protease yme1 [K08955; EC 3.4.24.-]
PVL30_003485: uncharacterized protein [K11244]
WSC2 (PVL30_005540): Cell wall integrity and stress response component 2 [K11244]
PKC1 (PVL30_003507): Serine/threonine kinase [K02677; EC 2.7.11.13]
BCK1 (PVL30_005346): mitogen-activated protein kinase kinase kinase [K11229; EC 2.7.11.25]
MKK1 (PVL30_000977): Protein kinase C signaling pathway involved MAPKK protein [K08294; EC 2.7.12.2]
MKC1 (PVL30_000008): mitogen-activated serine/threonine-protein kinase [K04464; EC 2.7.11.24]
SLN1_1 (PVL30_000143): Histidine kinase osmosensor [K11231; EC 2.7.13.3]
SLN1_2 (PVL30_003694): Histidine kinase osmosensor [K11231; EC 2.7.13.3]
MgSsk1 (PVL30_003141): Two-component response regulator SSK1p [K11233]
wis1 (PVL30_003664): MAP kinase kinase Wis1 [K11227; EC 2.7.12.2]
HOG1 (PVL30_001288): MAPK protein hog1 [K04441; EC 2.7.11.24]
CKA2 (PVL30_000925): Casein kinase II subunit alpha' [K03097; EC 2.7.11.1]
CKA1 (PVL30_002331): Casein kinase II subunit alpha [K03097; EC 2.7.11.1]
CKB1 (PVL30_001163): casein kinase 2 regulatory subunit [K03115]
CKB2 (PVL30_004724): casein kinase 2 regulatory subunit [K03115]
FIS1 (PVL30_004973): mitochondrial membrane protein [K17969]
DNM1 (PVL30_002270): Dynamin-GTPase protein [K17065; EC 3.6.5.5]
MDM34 (PVL30_001017): ERMES complex subunit [K17775]
MDM10 (PVL30_000965): Mitochondrial distribution and morphology protein 10 [K17774]
MDM12_2 (PVL30_005000): Mitochondrial distribution and morphology protein 12 [K17765]
MMM1 (PVL30_003996): ERMES complex subunit mmm1 [K17764]
ATG8 (PVL30_001695): ubiquitin-like protein atg8 [K08341]
ATG1 (PVL30_004336): Serine/threonine-protein kinase [K08269; EC 2.7.11.1]
PVL30_003216: uncharacterized protein [K19717]
PTC6 (PVL30_002512): Protein phosphatase 2C 6 [K19708; EC 3.1.3.16, 3.1.3.43]
MSS4 (PVL30_002044): Phosphatidylinositol-4-phosphate 5-kinase [K00889; EC 2.7.1.68]
PVL30_000470: uncharacterized protein [K18191]
MIP1 (PVL30_005476): DNA-directed DNA polymerase gamma mip1 [K02332; EC 2.7.7.7]
PVL30_001375: uncharacterized protein [K17800]
PVL30_005408: uncharacterized protein [K11841; EC 3.4.19.12]
PVL30_005711: uncharacterized protein [K19718]

Name of this pathway: Mitophagy - yeast - Lodderomyces elongisporus
KEGG pathway lel04139
Class: Cellular Processes > Transport and catabolism

Mitophagy, which refers to the selective elimination of impaired or excessive mitochondria, is considered to be the main mechanism for mitochondria quality and quantity control. In yeast, oxidative stress or inhibition of TOR induces expression of Agt32, the indispensable mitochondrial outer membrane receptor. Direct phosphorylation of Atg32 by CK2 triggers mitophagy, and two mitogen-activated protein kinase (MAPK) signal transduction pathways are also important in this process. Atg11 is an adaptor protein for selective autophagy, and recruits the cargo to the phagophore assembly site (PAS), where the autophagosome is generated. Then Atg32-Atg8 interaction enhances the formation of the autophagosome surrounding the mitochondria, which finally fuses with vacuoles for degradation. Atg32-Atg11 interaction may also be regulated by Yme1-mediated processing of Atg32, as well as by mitochondrial fission machinery. Some factors have been suggested to positively or negatively regulate the mitophagy via different mechanisms, including Atg1, Atg33, Mss4, Fmc1, Mdm38, Mip1, and Ubp3-Bre5 deubiquitination complex.
